Riboflavin metabolism in Alicyclobacillus ferrooxydans TC 34
Subsystem of EMBL GEMs Alicyclobacillus ferrooxydans TC 34, a genome-scale metabolic model of Alicyclobacillus ferrooxydans TC 34. It holds 3 reactions and 4 genes.
The model file names no subsystems; reactions are grouped by the subsystem or pathway that their identifiers have in BiGG, VMH, KEGG or MetaCyc, so a group may be only a fragment of its pathway.

- FMN + H2O -> Phosphate + Riboflavin in the cytosol. ACP1 FMN (EC 3.1.3.2), encoded by WP_054968078.1 or WP_083486195.1.
- GTP + 3 H2O -> Formate + 2 H+ + Diphosphate + 2 5 Diamino 6 hydroxy 4 5 phosphoribosylamino pyrimidine in the cytosol. GTP cyclohydrolase II, encoded by WP_083486488.1.
- H+ + H2O + 2 5 Diamino 6 hydroxy 4 5 phosphoribosylamino pyrimidine -> 5-Amino-6-(5'-phosphoribosylamino)uracil + Ammonium in the cytosol. Diaminohydroxyphosphoribosylaminopyrimidine deaminase, encoded by WP_054970804.1.